MapMan bin: Redox homeostasis > ascorbate-based redox regulation > ascorbate metabolism
Species: Zoysia japonica ssp. nagirizaki
Database: MapMan bin assignment (PLAZA 5.0)
Identifier: 10.5.6
Parent bin: Redox homeostasis > ascorbate-based redox regulation
Child terms with annotated genes: Redox homeostasis > ascorbate-based redox regulation > ascorbate metabolism > L-galactose biosynthesis pathway (12); Redox homeostasis > ascorbate-based redox regulation > ascorbate metabolism > L-gulose and D-gluconorate biosynthesis pathways (7); Redox homeostasis > ascorbate-based redox regulation > ascorbate metabolism > ascorbate transporter (1)

Redox homeostasis > ascorbate-based redox regulation > ascorbate metabolism > L-galactose biosynthesis pathway (12):
- Zjn_sc00002.1.g06750.1.sm.mkhc
- Zjn_sc00003.1.g05360.1.sm.mkhc
- Zjn_sc00019.1.g00610.1.sm.mkhc
- Zjn_sc00028.1.g00830.1.sm.mkhc
- Zjn_sc00028.1.g02880.1.am.mkhc
- Zjn_sc00033.1.g02230.1.am.mkhc
- Zjn_sc00040.1.g05120.1.am.mkhc
- Zjn_sc00043.1.g00130.1.am.mkhc
- Zjn_sc00055.1.g00930.1.sm.mkhc
- Zjn_sc00080.1.g00360.1.sm.mkhc
- Zjn_sc00096.1.g01890.1.am.mkhc
- Zjn_sc00097.1.g00180.1.sm.mkhc

Redox homeostasis > ascorbate-based redox regulation > ascorbate metabolism > L-gulose and D-gluconorate biosynthesis pathways (7):
Zjn_sc00021.1.g01280.1.am.mk, Zjn_sc00037.1.g05610.1.am.mk, Zjn_sc00081.1.g00270.1.sm.mk, Zjn_sc00138.1.g00950.1.am.mk, Zjn_sc00142.1.g00200.1.am.mk, Zjn_sc00150.1.g00080.1.am.mk, Zjn_sc02483.1.g00010.1.am.mk

Redox homeostasis > ascorbate-based redox regulation > ascorbate metabolism > ascorbate transporter (1):
Zjn_sc00021.1.g00890.1.am.mkhc
